# Prupe.2G135400 targets

Organism: Prunus persica
Source: PlantRegMap
Method: promoter scan with the factor's binding motif, no further support

Genes with the motif in their promoter (249):
Prupe.4G074400, Prupe.3G080100, Prupe.1G034900, Prupe.7G175200, Prupe.4G090700, Prupe.4G110200, Prupe.1G350600, Prupe.1G308600, Prupe.3G135400, Prupe.3G141600, Prupe.6G184500, Prupe.5G058000, Prupe.1G364700, Prupe.5G121500, Prupe.7G026500, Prupe.7G082400, Prupe.2G242000, Prupe.2G075700, Prupe.6G348900, Prupe.3G231400, Prupe.1G412100, Prupe.4G037700, Prupe.8G077800, Prupe.1G262600, Prupe.3G018400,
Prupe.1G425800, Prupe.3G163200, Prupe.3G300400, Prupe.5G045600, Prupe.8G175400, Prupe.6G083700, Prupe.2G287600, Prupe.1G368700, Prupe.4G277800, Prupe.4G200800, Prupe.1G280100, Prupe.6G349900, Prupe.1G525700, Prupe.2G274600, Prupe.1G482800, Prupe.2G105900, Prupe.2G310100, Prupe.8G230400, Prupe.1G486700, Prupe.2G017100, Prupe.4G260900, Prupe.1G424300, Prupe.3G185800, Prupe.3G137400, Prupe.8G132200,
Prupe.2G032000, Prupe.3G205500, Prupe.7G060600, Prupe.8G006300, Prupe.8G015300, Prupe.7G260200, Prupe.5G050200, Prupe.8G057700, Prupe.7G027400, Prupe.8G255600, Prupe.1G382500, Prupe.1G234000, Prupe.4G245300, Prupe.4G222300, Prupe.8G178500, Prupe.7G186500, Prupe.4G156600, Prupe.4G056800, Prupe.1G051800, Prupe.7G094400, Prupe.1G191900, Prupe.1G153900, Prupe.8G015600, Prupe.1G260000, Prupe.1G189100,
Prupe.3G003600, Prupe.1G093100, Prupe.2G287700, Prupe.6G338800, Prupe.5G066200, Prupe.1G347600, Prupe.8G197300, Prupe.2G263300, Prupe.8G056600, Prupe.3G219900, Prupe.4G276600, Prupe.6G332200, Prupe.2G255400, Prupe.7G098700, Prupe.1G482000, Prupe.2G011000, Prupe.1G185200, Prupe.7G253600, Prupe.1G219300, Prupe.7G051600, Prupe.1G588100, Prupe.6G167200, Prupe.6G155700, Prupe.4G247400, Prupe.6G166300,
Prupe.1G450000, Prupe.8G175200, Prupe.6G048400, Prupe.1G136500, Prupe.5G058500, Prupe.3G034700, Prupe.6G082500, Prupe.5G021200, Prupe.7G063400, Prupe.1G449200, Prupe.6G307800, Prupe.8G155700, Prupe.4G232700, Prupe.1G179600, Prupe.8G163900, Prupe.1G564600, Prupe.6G329700, Prupe.1G142000, Prupe.1G209900, Prupe.7G126300, Prupe.6G203000, Prupe.4G188100, Prupe.8G223400, Prupe.2G099100, Prupe.6G047100,
Prupe.2G077500, Prupe.1G161300, Prupe.8G261600, Prupe.5G158100, Prupe.6G115600, Prupe.2G139500, Prupe.2G014700, Prupe.5G209300, Prupe.4G216800, Prupe.1G425500, Prupe.1G192100, Prupe.5G019800, Prupe.8G034400, Prupe.1G067200, Prupe.1G449800, Prupe.1G368600, Prupe.6G227500, Prupe.8G015800, Prupe.3G053600, Prupe.3G209000, Prupe.3G170900, Prupe.4G099000, Prupe.1G236000, Prupe.1G050300, Prupe.3G159600,
Prupe.1G361600, Prupe.5G206800, Prupe.4G011100, Prupe.1G043900, Prupe.1G344300, Prupe.1G337800, Prupe.4G242500, Prupe.7G191300, Prupe.1G079200, Prupe.5G195000, Prupe.1G095300, Prupe.2G123400, Prupe.2G069200, Prupe.4G018100, Prupe.2G044500, Prupe.4G000900, Prupe.1G545800, Prupe.4G186900, Prupe.6G096900, Prupe.6G213300, Prupe.8G128400, Prupe.1G051500, Prupe.6G242900, Prupe.7G151900, Prupe.5G117400,
Prupe.3G138600, Prupe.8G147400, Prupe.4G015400, Prupe.3G235500, Prupe.1G401200, Prupe.8G064200, Prupe.6G234500, Prupe.6G102800, Prupe.8G265200, Prupe.8G107000, Prupe.2G218500, Prupe.5G137800, Prupe.I006000, Prupe.8G217100, Prupe.6G201300, Prupe.8G163200, Prupe.7G207300, Prupe.5G180400, Prupe.7G224500, Prupe.6G192700, Prupe.2G014000, Prupe.1G361700, Prupe.8G001600, Prupe.1G108600, Prupe.4G015000,
Prupe.7G121700, Prupe.5G208500, Prupe.1G538500, Prupe.1G490800, Prupe.1G497100, Prupe.1G550800, Prupe.1G324200, Prupe.6G119300, Prupe.6G290700, Prupe.8G211300, Prupe.1G155300, Prupe.1G531600, Prupe.5G111800, Prupe.1G303700, Prupe.1G523500, Prupe.2G149100, Prupe.1G059500, Prupe.6G007200, Prupe.8G211200, Prupe.1G062100, Prupe.6G275300, Prupe.1G089500, Prupe.5G121600, Prupe.4G215100, Prupe.3G000500,
Prupe.6G059900, Prupe.1G211800, Prupe.1G333900, Prupe.8G256300, Prupe.6G103600, Prupe.4G011200, Prupe.1G273600, Prupe.3G105500, Prupe.4G191600, Prupe.3G036000, Prupe.2G083900, Prupe.8G078400, Prupe.8G247100, Prupe.1G320800, Prupe.1G241100, Prupe.5G199500, Prupe.1G215000, Prupe.1G570800, Prupe.8G140000, Prupe.1G067300, Prupe.8G066700, Prupe.1G324300, Prupe.1G271800, Prupe.1G584700
